Glycine biosynthesis in Luteimonas chenhongjianii

Class: Amino-acid biosynthesis. Proteins placed by automatic annotation (unreviewed entries).

Sub-pathway: glycine from L-serine
Step 1 of 1: glycine hydroxymethyltransferase (EC 2.1.2.1). Genes: glyA (CNR27_05165, A0A290XCP9)
  (6R)-5,10-methylene-5,6,7,8-tetrahydrofolate + glycine + H2O = (6S)-5,6,7,8-tetrahydrofolate + L-serine [RHEA:15481]
